# Cellular respiration > oxidative phosphorylation > NADH dehydrogenase complex > non-core modules > component P2

Organism: Acer truncatum
Source: MapMan bin assignment (PLAZA 5.0)

Genes assigned to this bin (1):
- Atru.chr3.3218

Identifier: 2.4.1.4.9
Parent bin: Cellular respiration > oxidative phosphorylation > NADH dehydrogenase complex > non-core modules
